# Protein biosynthesis > ribosome biogenesis > large ribosomal subunit (LSU) > LSU processome > pre-60S ribosomal subunit nuclear assembly > assembly factor (SSF1)

Organism: Amborella trichopoda
Source: MapMan bin assignment (PLAZA 5.0)

Genes assigned to this bin (1):
- ATR0584G246

Identifier: 17.1.2.2.1.1
Parent bin: Protein biosynthesis > ribosome biogenesis > large ribosomal subunit (LSU) > LSU processome > pre-60S ribosomal subunit nuclear assembly
